One subsystem of EMBL GEMs Haemophilus somnus 2336, a genome-scale metabolic model of Haemophilus somnus 2336: 5 reactions and 6 genes.
The model file names no subsystems; reactions are grouped by the subsystem or pathway that their identifiers have in BiGG, VMH, KEGG or MetaCyc, so a group may be only a fragment of its pathway.

reaction | equation | compartment | EC | gene rule | PMID
Malic enzyme (NADP) | L-Malate + NADP+ → CO2 + NADPH + Pyruvate | cytosol | 1.1.1.40 | HSM_RS03925 | -
Inorganic diphosphatase | H2O + Diphosphate → H+ + 2 Phosphate | cytosol | 3.6.1.1 | surE or HSM_RS01080 or ppa | -
Inorganic triphosphatase | H2O + Inorganic triphosphate → H+ + Phosphate + Diphosphate | cytosol | 3.6.1.25 | surE or HSM_RS01080 | -
Phosphoenolpyruvate carboxylase | CO2 + H2O + Phosphoenolpyruvate → H+ + Oxaloacetate + Phosphate | cytosol | 4.1.1.31 | ppc | -
Phosphoenolpyruvate carboxykinase | ATP + Oxaloacetate → ADP + CO2 + Phosphoenolpyruvate | cytosol | 4.1.1.49 | pckA | -

Subsystem: Anaplerotic Reactions